RNA processing > RNA surveillance > exosome complex > EXO9 core complex > component RRP43
Oryza sativa ssp. indica, MapMan bin assignment (PLAZA 5.0)

Identifier: 16.4.1.1.4
Parent bin: RNA processing > RNA surveillance > exosome complex > EXO9 core complex

Genes assigned to this bin (1):
- OsR498G1119911900.01
